Glycerophospholipid metabolism - Occallatibacter bavaricus
KEGG pathway obv00564
Organism: Occallatibacter bavaricus (Prokaryotes > Bacteria > Acidobacteriota > Occallatibacter)
Genes are placed on KEGG's reference pathway by orthology. The organism may not use every step.
Only part of this genome's gene assignments is listed here.
Class: Metabolism > Lipid metabolism

Reactions
- 2-Acyl-sn-glycero-3-phosphoethanolamine => Phosphatidylethanolamine. Acyl-[acyl-carrier protein] + 2-Acyl-sn-glycero-3-phosphoethanolamine <=> Acyl-carrier protein + Phosphatidylethanolamine (R04864, EC 2.3.1.40). Catalysed by acyl-[acyl-carrier-protein]-phospholipid O-acyltransferase / long-chain-fatty-acid--[acyl-carrier-protein] ligase: P8935_09570.
